One subsystem of KBase model GCF_001705175.1, a genome-scale metabolic model of Flavobacterium anhuiense: 3 reactions and 4 genes.
The model file names no subsystems; reactions are grouped by the subsystem or pathway that their identifiers have in BiGG, VMH, KEGG or MetaCyc, so a group may be only a fragment of its pathway.

1. ATP:D-fructose-6-phosphate 1-phosphotransferase, EC 2.7.1.11
   ATP + D-fructose-6-phosphate ⇌ ADP + H+ + D-fructose-1,6-bisphosphate  (cytosol)
   Genes: pfkA

2. D-Fructose-1,6-bisphosphate 1-phosphohydrolase, EC 3.1.3.11
   H2O + D-fructose-1,6-bisphosphate → Phosphate + D-fructose-6-phosphate  (cytosol)
   Genes: fbp

3. D-fructose-1,6-bisphosphate D-glyceraldehyde-3-phosphate-lyase (glycerone-phosphate-forming), EC 4.1.2.13
   D-fructose-1,6-bisphosphate ⇌ Glycerone-phosphate + Glyceraldehyde3-phosphate  (cytosol)
   Genes: fbaA or BB050_RS08115

Subsystem: Methane metabolism